Protein modification > phosphorylation > protein aspartate phosphatase superfamily > phosphatase (EYA)
Secale cereale, MapMan bin assignment (PLAZA 5.0)

Identifier: 18.4.26.2
Parent bin: Protein modification > phosphorylation > protein aspartate phosphatase superfamily

Genes assigned to this bin (5):
GWHGASIY018567 GWHGASIY022979 GWHGASIY018568 GWHGASIY038151 GWHGASIY022981
